# External stimuli response > toxic compounds > arsenic > glutathione-mediated detoxification > phytochelatin synthase (PCS)

Organism: Beta vulgaris subsp. vulgaris
Source: MapMan bin assignment (MapMan store resource 534)

Genes assigned to this bin (3):
- bv7_165290_fcau
- bv7_165310_cxmo
- bv7_165320_ohkf

Identifier: 26.7.2.3.1
Parent bin: External stimuli response > toxic compounds > arsenic > glutathione-mediated detoxification
